Carbohydrate-active enzymes of one genome, by CAZy family (locus or protein name [GenBank protein]).
Glycoside Hydrolases (GH) in 214 proteins; GlycosylTransferases (GT) in 99 proteins; Polysaccharide Lyases (PL) in 6 proteins; Carbohydrate Esterases (CE) in 28 proteins; Auxiliary Activitys (AA) in 45 proteins; Carbohydrate-Binding Modules (CBM) in 40 proteins

GH1
  DSL72_008024 [QSZ35157.1]
  DSL72_005571 [QSZ33991.1]
  DSL72_008827 (fragment) [QSZ37728.1]
GH2
  DSL72_008750 [QSZ37651.1]
  DSL72_001018 [QSZ31453.1]
GH3
  DSL72_008571 [QSZ37473.1]
  DSL72_006558 [QSZ36677.1]
  DSL72_000782 [QSZ31219.1]
  DSL72_008164 (fragment) [QSZ35295.1]
  DSL72_000215 [QSZ30657.1]
  DSL72_006872 [QSZ35750.1]
  DSL72_000440 [QSZ30882.1]
  DSL72_001683 [QSZ32114.1]
  DSL72_002526 [QSZ32943.1]
GH5
  DSL72_000718 [QSZ31155.1]
  DSL72_008785 [QSZ37686.1]
  DSL72_003871 [QSZ29357.1]
  DSL72_004770 [QSZ30248.1]
  DSL72_004409 [QSZ29891.1]
  DSL72_007869 [QSZ35007.1]
  DSL72_004187 [QSZ29671.1]
  DSL72_005604 [QSZ34024.1]
  DSL72_005952 [QSZ34361.1]
  DSL72_002812 (fragment) [QSZ33224.1]
  DSL72_001667 [QSZ32098.1]
  DSL72_007089 [QSZ35967.1]
GH7
  DSL72_008926 [QSZ37826.1]
GH7+CBM1
  DSL72_007426 [QSZ36300.1]
  DSL72_006656 [QSZ36773.1]
GH10+CBM1
  DSL72_008533 (fragment) [QSZ37437.1]
GH11
  DSL72_008496 [QSZ35626.1]
  DSL72_003074 (fragment) [QSZ28576.1]
GH12
  DSL72_007892 [QSZ35029.1]
  DSL72_007085 [QSZ35963.1]
  DSL72_002010 [QSZ32436.1]
GH12+CBM1
  DSL72_007445 [QSZ36319.1]
GH13
  DSL72_000907 [QSZ31344.1]
  DSL72_000145 [QSZ30588.1]
  DSL72_009431 [QSZ37333.1]
  DSL72_008445 [QSZ35575.1]
  DSL72_006090 [QSZ34496.1]
  DSL72_007119 [QSZ35995.1]
GH13+GH133
  DSL72_008087 [QSZ35219.1]
GH13+GT5
  DSL72_009418 [QSZ37320.1]
GH15
  DSL72_005408 [QSZ33835.1]
GH15+CBM20
  DSL72_001266 [QSZ31699.1]
  DSL72_006024 [QSZ34432.1]
GH16
  DSL72_005351 [QSZ33779.1]
  DSL72_002863 [QSZ33275.1]
  DSL72_005326 (fragment) [QSZ33755.1]
  DSL72_006524 [QSZ36643.1]
  DSL72_006044 [QSZ34450.1]
  DSL72_009397 [QSZ37303.1]
  DSL72_002329 [QSZ32750.1]
  DSL72_005314 [QSZ33743.1]
  DSL72_000814 [QSZ31251.1]
  DSL72_004825 [QSZ30303.1]
  DSL72_003261 [QSZ28756.1]
  DSL72_006532 [QSZ36651.1]
  DSL72_001059 [QSZ31492.1]
  DSL72_001546 [QSZ31977.1]
  DSL72_006920 [QSZ35798.1]
  DSL72_003993 [QSZ29479.1]
  DSL72_005152 [QSZ33584.1]
GH17
  DSL72_009421 [QSZ37323.1]
  DSL72_003194 (fragment) [QSZ28694.1]
  DSL72_008252 [QSZ35382.1]
  DSL72_006734 [QSZ36851.1]
  DSL72_008434 [QSZ35564.1]
  DSL72_000772 [QSZ31209.1]
GH18
  DSL72_008310 [QSZ35440.1]
  DSL72_009498 (fragment) [QSZ37400.1]
  DSL72_001499 (fragment) [QSZ31930.1]
  DSL72_005016 [QSZ33448.1]
  DSL72_000841 [QSZ31278.1]
  DSL72_003892 [QSZ29378.1]
  DSL72_007329 [QSZ36203.1]
  DSL72_000824 [QSZ31261.1]
GH18+CBM1
  DSL72_004290 [QSZ29773.1]
GH18+CBM50
  DSL72_005405 [QSZ33833.1]
GH20
  DSL72_005310 [QSZ33739.1]
GH25
  DSL72_005636 [QSZ34056.1]
GH26
  DSL72_007920 [QSZ35056.1]
GH27
  DSL72_008268 [QSZ35398.1]
  DSL72_006091 [QSZ34497.1]
GH27+CBM13
  DSL72_004278 [QSZ29761.1]
GH28
  DSL72_004745 [QSZ30223.1]
  DSL72_008125 [QSZ35256.1]
  DSL72_000798 [QSZ31235.1]
  DSL72_003891 [QSZ29377.1]
  DSL72_001417 [QSZ31848.1]
  DSL72_004766 [QSZ30244.1]
  DSL72_000909 [QSZ31346.1]
  DSL72_001774 [QSZ32202.1]
  DSL72_001312 [QSZ31744.1]
  DSL72_009444 [QSZ37346.1]
  DSL72_007859 [QSZ34997.1]
  DSL72_007231 [QSZ36106.1]
  DSL72_006224 [QSZ36348.1]
  DSL72_008738 [QSZ37639.1]
  DSL72_000524 [QSZ30964.1]
  DSL72_002565 [QSZ32981.1]
GH31
  DSL72_005742 [QSZ34154.1]
  DSL72_001669 [QSZ32100.1]
  DSL72_002552 [QSZ32968.1]
  DSL72_002067 [QSZ32489.1]
GH32
  DSL72_000205 [QSZ30647.1]
GH35
  DSL72_001389 [QSZ31820.1]
  DSL72_001919 [QSZ32345.1]
  DSL72_004655 [QSZ30135.1]
GH36
  DSL72_001920 [QSZ32346.1]
  DSL72_001785 (fragment) [QSZ32213.1]
GH37
  DSL72_006649 [QSZ36766.1]
GH38
  DSL72_000795 [QSZ31232.1]
GH39
  DSL72_006515 (fragment) [QSZ36634.1]
GH43
  DSL72_000758 [QSZ31195.1]
  DSL72_000012 [QSZ30458.1]
  DSL72_001333 [QSZ31764.1]
  DSL72_006145 [QSZ34551.1]
GH43+CBM35
  DSL72_001756 [QSZ32185.1]
GH43+CBM91
  DSL72_000520 [QSZ30960.1]
GH45
  DSL72_006027 [QSZ34435.1]
GH45+CBM1
  DSL72_006062 (fragment) [QSZ34468.1]
GH47
  DSL72_004303 [QSZ29786.1]
  DSL72_004758 [QSZ30236.1]
  DSL72_004595 [QSZ30075.1]
  DSL72_008975 [QSZ37875.1]
  DSL72_001711 [QSZ32141.1]
  DSL72_003099 [QSZ28600.1]
  DSL72_003712 [QSZ29201.1]
GH51
  DSL72_009422 [QSZ37324.1]
  DSL72_002835 (fragment) [QSZ33247.1]
GH53
  DSL72_004381 [QSZ29863.1]
  DSL72_009052 [QSZ36960.1]
GH54+CBM42
  DSL72_007201 [QSZ36077.1]
GH55
  DSL72_003385 [QSZ28880.1]
  DSL72_000163 [QSZ30606.1]
  DSL72_001841 [QSZ32267.1]
GH63
  DSL72_003774 [QSZ29262.1]
GH64
  DSL72_001707 [QSZ32138.1]
  DSL72_008666 [QSZ37568.1]
GH65
  DSL72_004904 [QSZ30381.1]
  DSL72_006652 [QSZ36769.1]
GH71
  DSL72_001031 [QSZ31466.1]
  DSL72_005042 (fragment) [QSZ33474.1]
  DSL72_000840 [QSZ31277.1]
  DSL72_000565 (fragment) [QSZ31004.1]
  DSL72_005531 [QSZ33951.1]
GH72
  DSL72_007232 [QSZ36107.1]
  DSL72_002639 [QSZ33054.1]
  DSL72_001469 (fragment) [QSZ31900.1]
  DSL72_003384 [QSZ28879.1]
  DSL72_008661 [QSZ37563.1]
GH72+CBM43
  DSL72_001540 [QSZ31971.1]
GH76
  DSL72_002738 [QSZ33152.1]
  DSL72_007204 [QSZ36080.1]
  DSL72_006733 [QSZ36850.1]
  DSL72_001741 [QSZ32170.1]
  DSL72_008116 [QSZ35247.1]
  DSL72_001636 [QSZ32067.1]
  DSL72_000972 [QSZ31407.1]
  DSL72_006508 [QSZ36627.1]
GH78
  DSL72_007133 [QSZ36009.1]
  DSL72_008144 [QSZ35275.1]
  DSL72_004442 [QSZ29924.1]
GH79
  DSL72_001953 [QSZ32379.1]
  DSL72_001754 [QSZ32183.1]
GH81
  DSL72_000338 [QSZ30780.1]
GH89
  DSL72_001910 [QSZ32336.1]
GH92
  DSL72_007896 [QSZ35033.1]
  DSL72_000831 [QSZ31268.1]
  DSL72_001862 [QSZ32288.1]
  DSL72_005513 [QSZ33934.1]
  DSL72_005454 [QSZ33880.1]
GH93
  DSL72_000715 [QSZ31152.1]
GH95
  DSL72_008993 [QSZ36903.1]
GH105
  DSL72_005557 [QSZ33977.1]
  DSL72_005978 [QSZ34386.1]
GH106
  DSL72_008126 [QSZ35257.1]
GH114
  DSL72_004823 [QSZ30301.1]
GH115
  DSL72_006239 [QSZ36363.1]
GH125
  DSL72_000544 [QSZ30983.1]
  DSL72_001936 [QSZ32362.1]
  DSL72_003220 [QSZ28718.1]
GH127
  DSL72_007618 (fragment) [QSZ34760.1]
  DSL72_007617 (fragment) [QSZ34759.1]
GH128
  DSL72_003053 [QSZ28555.1]
  DSL72_008163 [QSZ35294.1]
  DSL72_005711 [QSZ34123.1]
  DSL72_004835 [QSZ30313.1]
GH131+CBM1
  DSL72_006635 [QSZ36752.1]
GH132
  DSL72_005150 [QSZ33582.1]
  DSL72_003706 [QSZ29195.1]
GH135
  DSL72_004645 [QSZ30125.1]
  DSL72_002018 [QSZ32444.1]
  DSL72_001838 [QSZ32264.1]
  DSL72_003042 [QSZ28544.1]
GH152
  DSL72_006429 [QSZ36549.1]
GHnc
  DSL72_008491 [QSZ35621.1]
  DSL72_006410 [QSZ36530.1]
  DSL72_003838 [QSZ29324.1]
  DSL72_003907 [QSZ29393.1]
  DSL72_001240 [QSZ31673.1]
  DSL72_006267 [QSZ36391.1]
  DSL72_006193 [QSZ34599.1]
GT1
  DSL72_001165 [QSZ31598.1]
  DSL72_007009 [QSZ35887.1]
  DSL72_004347 [QSZ29829.1]
  DSL72_003283 [QSZ28778.1]
  DSL72_005494 (fragment) [QSZ33920.1]
  DSL72_004177 [QSZ29661.1]
  DSL72_001338 [QSZ31769.1]
  DSL72_009458 [QSZ37360.1]
GT2
  DSL72_008695 [QSZ37596.1]
  DSL72_004767 [QSZ30245.1]
  DSL72_005993 [QSZ34401.1]
  DSL72_003863 (fragment) [QSZ29349.1]
  DSL72_000487 [QSZ30928.1]
  DSL72_004755 [QSZ30233.1]
  DSL72_004055 [QSZ29540.1]
  DSL72_001078 [QSZ31511.1]
  DSL72_006012 [QSZ34420.1]
  DSL72_005507 [QSZ33928.1]
  DSL72_006648 [QSZ36765.1]
  DSL72_003318 [QSZ28813.1]
  DSL72_008669 [QSZ37571.1]
  DSL72_001397 [QSZ31828.1]
  DSL72_008429 [QSZ35559.1]
GT3
  DSL72_002252 [QSZ32673.1]
GT4
  DSL72_003337 [QSZ28832.1]
  DSL72_007428 [QSZ36302.1]
  DSL72_001475 [QSZ31906.1]
  DSL72_004615 [QSZ30095.1]
GT8
  DSL72_005205 [QSZ33637.1]
  DSL72_000225 (fragment) [QSZ30667.1]
  DSL72_000087 [QSZ30533.1]
  DSL72_000561 [QSZ31000.1]
  DSL72_002893 [QSZ33305.1]
GT15
  DSL72_004697 [QSZ30177.1]
  DSL72_005570 [QSZ33990.1]
  DSL72_009078 [QSZ36986.1]
  DSL72_003751 [QSZ29239.1]
GT17
  DSL72_001760 [QSZ32189.1]
  DSL72_005371 [QSZ33799.1]
GT20
  DSL72_008091 [QSZ35222.1]
  DSL72_000996 [QSZ31431.1]
  DSL72_003161 [QSZ28662.1]
GT21
  DSL72_000835 [QSZ31272.1]
GT22
  DSL72_005476 [QSZ33902.1]
  DSL72_004293 [QSZ29776.1]
  DSL72_005255 [QSZ33684.1]
  DSL72_008442 [QSZ35572.1]
GT24
  DSL72_000900 [QSZ31337.1]
GT31
  DSL72_004919 [QSZ30396.1]
  DSL72_001520 [QSZ31951.1]
  DSL72_000808 [QSZ31245.1]
GT32
  DSL72_009326 [QSZ37232.1]
  DSL72_007716 [QSZ34857.1]
  DSL72_000239 [QSZ30681.1]
  DSL72_006270 [QSZ36394.1]
  DSL72_009046 [QSZ36955.1]
  DSL72_005275 [QSZ33704.1]
GT33
  DSL72_004459 [QSZ29941.1]
GT34
  DSL72_005356 [QSZ33784.1]
  DSL72_002682 [QSZ33097.1]
GT35
  DSL72_002317 [QSZ32738.1]
GT39
  DSL72_002318 [QSZ32739.1]
  DSL72_000412 [QSZ30854.1]
  DSL72_006087 [QSZ34493.1]
GT41
  DSL72_007621 (fragment) [QSZ34763.1]
GT48
  DSL72_000768 [QSZ31205.1]
GT50
  DSL72_004286 (fragment) [QSZ29769.1]
GT57
  DSL72_002222 [QSZ32643.1]
  DSL72_003946 [QSZ29432.1]
GT58
  DSL72_003048 [QSZ28550.1]
GT59
  DSL72_002155 (fragment) [QSZ32577.1]
GT62
  DSL72_005880 [QSZ34290.1]
  DSL72_001221 [QSZ31654.1]
  DSL72_001696 [QSZ32127.1]
GT66
  DSL72_006067 [QSZ34473.1]
GT69
  DSL72_005634 [QSZ34054.1]
  DSL72_005184 [QSZ33616.1]
  DSL72_003793 [QSZ29281.1]
GT71
  DSL72_007168 [QSZ36044.1]
  DSL72_002614 [QSZ33029.1]
  DSL72_001888 [QSZ32314.1]
  DSL72_001942 [QSZ32368.1]
  DSL72_003103 [QSZ28604.1]
GT76
  DSL72_007545 [QSZ34690.1]
GT90
  DSL72_006972 [QSZ35850.1]
  DSL72_000739 [QSZ31176.1]
  DSL72_009386 [QSZ37292.1]
GTnc
  DSL72_003021 [QSZ28523.1]
  DSL72_004076 [QSZ29561.1]
  DSL72_003299 [QSZ28794.1]
  DSL72_003265 [QSZ28760.1]
  DSL72_003985 [QSZ29471.1]
  DSL72_006537 [QSZ36656.1]
  DSL72_004070 [QSZ29555.1]
  DSL72_001871 [QSZ32297.1]
  DSL72_007038 [QSZ35916.1]
  DSL72_007533 [QSZ34679.1]
  DSL72_006665 [QSZ36782.1]
PL1
  DSL72_006947 [QSZ35825.1]
  DSL72_003343 [QSZ28838.1]
  DSL72_002811 [QSZ33223.1]
  DSL72_001297 [QSZ31729.1]
PL7
  DSL72_005236 [QSZ33668.1]
PL42
  DSL72_004229 [QSZ29712.1]
CE1
  DSL72_001693 [QSZ32124.1]
CE3
  DSL72_006544 [QSZ36663.1]
CE4
  DSL72_008003 [QSZ35138.1]
CE5
  DSL72_008216 [QSZ35346.1]
  DSL72_007543 [QSZ34688.1]
  DSL72_001729 [QSZ32158.1]
  DSL72_002775 [QSZ33189.1]
  DSL72_002324 [QSZ32745.1]
  DSL72_005155 [QSZ33587.1]
CE8
  DSL72_002562 [QSZ32978.1]
  DSL72_009190 [QSZ37098.1]
  DSL72_007891 [QSZ35028.1]
  DSL72_000299 (fragment) [QSZ30741.1]
CE9
  DSL72_008186 [QSZ35317.1]
  DSL72_002882 [QSZ33294.1]
CE12
  DSL72_006220 [QSZ36344.1]
  DSL72_000770 [QSZ31207.1]
  DSL72_003201 [QSZ28701.1]
CE16
  DSL72_009433 [QSZ37335.1]
  DSL72_007982 (fragment) [QSZ35117.1]
  DSL72_001998 [QSZ32424.1]
  DSL72_002063 [QSZ32485.1]
  DSL72_005169 [QSZ33601.1]
CEnc
  DSL72_002668 [QSZ33083.1]
AA1
  DSL72_003877 (fragment) [QSZ29363.1]
  DSL72_006513 [QSZ36632.1]
  DSL72_000757 [QSZ31194.1]
  DSL72_006120 [QSZ34526.1]
  DSL72_004803 [QSZ30281.1]
  DSL72_000522 [QSZ30962.1]
  DSL72_002339 [QSZ32760.1]
  DSL72_006349 [QSZ36470.1]
AA3
  DSL72_000034 [QSZ30480.1]
  DSL72_002549 (fragment) [QSZ32966.1]
  DSL72_000247 [QSZ30689.1]
  DSL72_001152 [QSZ31585.1]
  DSL72_008663 [QSZ37565.1]
  DSL72_000416 [QSZ30858.1]
  DSL72_002550 (fragment) [QSZ32967.1]
  DSL72_002936 (fragment) [QSZ33348.1]
  DSL72_008109 (fragment) [QSZ35240.1]
  DSL72_004679 [QSZ30159.1]
  DSL72_008280 [QSZ35410.1]
  DSL72_006516 [QSZ36635.1]
  DSL72_008623 [QSZ37525.1]
  DSL72_008329 [QSZ35459.1]
  DSL72_005904 [QSZ34313.1]
  DSL72_009339 [QSZ37245.1]
  DSL72_004591 [QSZ30071.1]
  DSL72_005660 (fragment) [QSZ34072.1]
AA4
  DSL72_000496 [QSZ30937.1]
AA5
  DSL72_006647 [QSZ36764.1]
  DSL72_003257 [QSZ28752.1]
  DSL72_006620 [QSZ36737.1]
AA7+CBM18+CBM18
  DSL72_008639 [QSZ37541.1]
AA8+AA3+CBM1
  DSL72_002481 (fragment) [QSZ32900.1]
AA9
  DSL72_007508 [QSZ34654.1]
  DSL72_006151 [QSZ34557.1]
  DSL72_005185 [QSZ33617.1]
  DSL72_007678 [QSZ34819.1]
  DSL72_006228 [QSZ36352.1]
  DSL72_005785 [QSZ34196.1]
  DSL72_004454 [QSZ29936.1]
AA11
  DSL72_004834 [QSZ30312.1]
  DSL72_005467 [QSZ33893.1]
AA16
  DSL72_008720 [QSZ37621.1]
AAnc
  DSL72_006562 [QSZ36681.1]
CBM1
  DSL72_002361 [QSZ32782.1]
CBM1+CE16
  DSL72_004438 [QSZ29920.1]
CBM1+GH10
  DSL72_008284 [QSZ35414.1]
CBM1+GH5
  DSL72_008456 [QSZ35586.1]
  DSL72_009417 [QSZ37319.1]
CBM1+GH6
  DSL72_002809 [QSZ33221.1]
CBM18+CBM18+CBM18+AA5
  DSL72_001923 [QSZ32349.1]
CBM18+CBM18+CBM18+CE4
  DSL72_000463 [QSZ30905.1]
CBM18+CE4+CBM18
  DSL72_008326 [QSZ35456.1]
CBM18+GH16
  DSL72_007200 [QSZ36076.1]
CBM18+GH18
  DSL72_001492 (fragment) [QSZ31923.1]
CBM21
  DSL72_001062 [QSZ31495.1]
CBM24+CBM24
  DSL72_006192 [QSZ34598.1]
CBM48
  DSL72_001207 [QSZ31640.1]
CBM48+GH13
  DSL72_002262 [QSZ32683.1]
CBM50
  DSL72_003171 [QSZ28672.1]
  DSL72_002740 [QSZ33154.1]
CBM50+CBM18+GH18
  DSL72_004268 (fragment) [QSZ29751.1]
CBM50+CBM50
  DSL72_005826 [QSZ34236.1]
CBM50+CBM50+CBM50
  DSL72_001478 [QSZ31909.1]
CBM63
  DSL72_003191 [QSZ28691.1]
CBM87+CE18
  DSL72_004790 [QSZ30268.1]

Together, these records describe Monilinia vaccinii-corymbosi RL-1.